Naphthalene degradation in Burkholderia phenoliruptrix BR3459a
Subsystem of Path2Models BMID000000142767, a genome-scale metabolic model of Burkholderia phenoliruptrix BR3459a. It holds 2 reactions and 3 genes.
The model assigns no subsystems; reactions are grouped by the KEGG pathway of their KEGG reaction, so a group may be only a fragment of its pathway. Arrows are two-way because the pipeline did not curate directions.

- H(+) + NADH(2-) + 1-naphthaldehyde <=> (1-naphthyl)methanol + NAD(+) in the intracellular. 1-hydroxymethylnaphthalene:NAD+ oxidoreductase (EC 1.1.1.1), encoded by BUPH_00640 or BUPH_01567 or BUPH_03428.
- H(+) + NADH(2-) + 2-naphthaldehyde <=> (2-naphthyl)methanol + NAD(+) in the intracellular. (2-naphthyl)methanol:NAD+ oxidoreductase (EC 1.1.1.1, 1.1.1.90), encoded by BUPH_00640 or BUPH_01567 or BUPH_03428.